L-histidine biosynthesis in Liquorilactobacillus sucicola DSM 21376 = JCM 15457

Class: Amino-acid biosynthesis. Proteins placed by automatic annotation (unreviewed entries).

Sub-pathway: L-histidine from 5-phospho-alpha-D-ribose 1-diphosphate
Step 1 of 9: ATP phosphoribosyltransferase (EC 2.4.2.17). Genes: hisG (FD15_GL001037, A0A0R2DQR9)
  1-(5-phospho-beta-D-ribosyl)-ATP + diphosphate = 5-phospho-alpha-D-ribose 1-diphosphate + ATP [RHEA:18473]
Step 2 of 9: phosphoribosyl-ATP diphosphatase (EC 3.6.1.31). Genes: hisE (FD15_GL001044, A0A0R2DZF5)
  1-(5-phospho-beta-D-ribosyl)-ATP + H2O = 1-(5-phospho-beta-D-ribosyl)-5'-AMP + diphosphate + H(+) [RHEA:22828]
Step 3 of 9: phosphoribosyl-AMP cyclohydrolase (EC 3.5.4.19); phosphoribosyl-ATP diphosphatase (EC 3.6.1.31). Genes: hisI (FD15_GL001043, A0A0R2DSB3)
  1-(5-phospho-beta-D-ribosyl)-5'-AMP + H2O = 1-(5-phospho-beta-D-ribosyl)-5-[(5-phospho-beta-D-ribosylamino)methylideneamino]imidazole-4-carboxamide [RHEA:20049]
  1-(5-phospho-beta-D-ribosyl)-ATP + H2O = 1-(5-phospho-beta-D-ribosyl)-5'-AMP + diphosphate + H(+) [RHEA:22828]
Step 4 of 9: 1-(5-phosphoribosyl)-5-[(5-phosphoribosylamino)methylideneamino]imidazole-4-carboxamide isomerase (EC 5.3.1.16). Genes: hisA (FD15_GL001041, A0A023D0T7)
  1-(5-phospho-beta-D-ribosyl)-5-[(5-phospho-beta-D-ribosylamino)methylideneamino]imidazole-4-carboxamide = 5-[(5-phospho-1-deoxy-D-ribulos-1-ylimino)methylamino]-1-(5-phospho-beta-D-ribosyl)imidazole-4-carboxamide [RHEA:15469]
Step 5 of 9: imidazole glycerol-phosphate synthase (EC 4.3.2.10). Genes: hisF (FD15_GL001042, A0A023D102)
  5-[(5-phospho-1-deoxy-D-ribulos-1-ylimino)methylamino]-1-(5-phospho-beta-D-ribosyl)imidazole-4-carboxamide + L-glutamine = D-erythro-1-(imidazol-4-yl)glycerol 3-phosphate + 5-amino-1-(5-phospho-beta-D-ribosyl)imidazole-4-carboxamide + L-glutamate + H(+) [RHEA:24793]
Step 5 of 9: imidazole glycerol-phosphate synthase (EC 4.3.2.10); glutaminase (EC 3.5.1.2). Genes: hisH (FD15_GL001040, A0A023CZZ9)
  5-[(5-phospho-1-deoxy-D-ribulos-1-ylimino)methylamino]-1-(5-phospho-beta-D-ribosyl)imidazole-4-carboxamide + L-glutamine = D-erythro-1-(imidazol-4-yl)glycerol 3-phosphate + 5-amino-1-(5-phospho-beta-D-ribosyl)imidazole-4-carboxamide + L-glutamate + H(+) [RHEA:24793]
  L-glutamine + H2O = L-glutamate + NH4(+) [RHEA:15889]
Step 6 of 9: imidazoleglycerol-phosphate dehydratase (EC 4.2.1.19). Genes: hisB (FD15_GL001039, A0A023CZW0)
  D-erythro-1-(imidazol-4-yl)glycerol 3-phosphate = 3-(imidazol-4-yl)-2-oxopropyl phosphate + H2O [RHEA:11040]
Step 7 of 9: histidinol-phosphate transaminase (EC 2.6.1.9). Genes: hisC (FD15_GL001045, A0A023CZZ4), hisC (FD15_GL001463, A0A0R2DYY2)
  L-histidinol phosphate + 2-oxoglutarate = 3-(imidazol-4-yl)-2-oxopropyl phosphate + L-glutamate [RHEA:23744]
Step 8 of 9: histidinol-phosphatase (EC 3.1.3.15). Genes: FD15_GL001035 (A0A0R2DQZ6)
  L-histidinol phosphate + H2O = L-histidinol + phosphate [RHEA:14465]
Step 9 of 9: histidinol dehydrogenase (EC 1.1.1.23). Genes: hisD (FD15_GL001038, A0A023D060)
  L-histidinol + 2 NAD(+) + H2O = L-histidine + 2 NADH + 3 H(+) [RHEA:20641]

Not placed at a step:
Other members. Genes: hisZ (FD15_GL001036, A0A023D004)
